Organism: Zymoseptoria tritici ST99CH_3D7. Proteins placed by automatic annotation (unreviewed entries).

Member: dolichyldiphosphatase (EC 3.6.1.43). Genes: ZT3D7_G3247 (A0A1X7RL15)
  a di-trans,poly-cis-dolichyl diphosphate + H2O = a di-trans,poly-cis-dolichyl phosphate + phosphate + H(+) [RHEA:14385]
Member: dolichyl-phosphate-mannose--protein mannosyltransferase (EC 2.4.1.109). Genes: ZT3D7_G1780 (A0A1X7RGT2)
  a di-trans,poly-cis-dolichyl beta-D-mannosyl phosphate + L-seryl-[protein] = 3-O-(alpha-D-mannosyl)-L-seryl-[protein] + a di-trans,poly-cis-dolichyl phosphate + H(+) [RHEA:17377]
  a di-trans,poly-cis-dolichyl beta-D-mannosyl phosphate + L-threonyl-[protein] = 3-O-(alpha-D-mannosyl)-L-threonyl-[protein] + a di-trans,poly-cis-dolichyl phosphate + H(+) [RHEA:53396]
Member: dolichyl-phosphate beta-D-mannosyltransferase (EC 2.4.1.83). Genes: ZT3D7_G2465 (A0A1X7RIS2)
  a di-trans,poly-cis-dolichyl phosphate + GDP-alpha-D-mannose = a di-trans,poly-cis-dolichyl beta-D-mannosyl phosphate + GDP [RHEA:21184]
Member: dolichyl-diphosphooligosaccharide--protein glycotransferase (EC 2.4.99.18). Genes: ZT3D7_G1102 (A0A1X7RG24)
  a di-trans,poly-cis-dolichyl diphosphooligosaccharide + L-asparaginyl-[protein] = N(4)-(oligosaccharide-(1->4)-N-acetyl-beta-D-glucosaminyl-(1->4)-N-acetyl-beta-D-glucosaminyl)-L-asparaginyl-[protein] + a di-trans,poly-cis-dolichyl diphosphate + H(+) [RHEA:22980]
Member: GDP-Man:Man1GlcNAc2-PP-dolichol alpha-1,3-mannosyltransferase (EC 2.4.1.132); GDP-Man:Man2GlcNAc2-PP-dolichol alpha-1,6-mannosyltransferase (EC 2.4.1.257). Genes: ZT3D7_G8956 (A0A1X7S2A3)
  a beta-D-Man-(1->4)-beta-D-GlcNAc-(1->4)-alpha-D-GlcNAc-diphospho-di-trans,poly-cis-dolichol + GDP-alpha-D-mannose = an alpha-D-Man-(1->3)-beta-D-Man-(1->4)-beta-D-GlcNAc-(1->4)-alpha-D-GlcNAc-diphospho-di-trans,poly-cis-dolichol + GDP + H(+) [RHEA:29515]
  an alpha-D-Man-(1->3)-beta-D-Man-(1->4)-beta-D-GlcNAc-(1->4)-alpha-D-GlcNAc-diphospho-di-trans,poly-cis-dolichol + GDP-alpha-D-mannose = an alpha-D-Man-(1->3)-[alpha-D-Man-(1->6)]-beta-D-Man-(1->4)-beta-D-GlcNAc-(1->4)-alpha-D-GlcNAc-diphospho-di-trans,poly-cis-dolichol + GDP + H(+) [RHEA:29519]
Member: GDP-Man:Man3GlcNAc2-PP-dolichol alpha-1,2-mannosyltransferase (EC 2.4.1.131). Genes: ZT3D7_G10837 (A0A1X7S7M7)
  an alpha-D-Man-(1->3)-[alpha-D-Man-(1->6)]-beta-D-Man-(1->4)-beta-D-GlcNAc-(1->4)-alpha-D-GlcNAc-diphospho-di-trans,poly-cis-dolichol + 2 GDP-alpha-D-mannose = an alpha-D-Man-(1->2)-alpha-D-Man-(1->2)-alpha-D-Man-(1->3)-[alpha-D-Man-(1->6)]-beta-D-Man-(1->4)-beta-D-GlcNAc-(1->4)-alpha-D-GlcNAc-diphospho-di-trans,poly-cis-dolichol + 2 GDP + 2 H(+) [RHEA:29523]
Member: dolichyl-P-Man:Man5GlcNAc2-PP-dolichol alpha-1,3-mannosyltransferase (EC 2.4.1.258). Genes: ZT3D7_G9464 (A0A1X7S3U1)
  an alpha-D-Man-(1->2)-alpha-D-Man-(1->2)-alpha-D-Man-(1->3)-[alpha-D-Man-(1->6)]-beta-D-Man-(1->4)-beta-D-GlcNAc-(1->4)-alpha-D-GlcNAc-diphospho-di-trans,poly-cis-dolichol + a di-trans,poly-cis-dolichyl beta-D-mannosyl phosphate = an alpha-D-Man-(1->2)-alpha-D-Man-(1->2)-alpha-D-Man-(1->3)-[alpha-D-Man-(1->3)-alpha-D-Man-(1->6)]-beta-D-Man-(1->4)-beta-D-GlcNAc-(1->4)-alpha-D-GlcNAc-diphospho-di-trans,poly-cis-dolichol + a di-trans,poly-cis-dolichyl phosphate + H(+) [RHEA:29527]
Member: dolichyl-P-Man:Man7GlcNAc2-PP-dolichol alpha-1,6-mannosyltransferase (EC 2.4.1.260). Genes: ZT3D7_G5965 (A0A1X7RTR1)
  an alpha-D-Man-(1->2)-alpha-D-Man-(1->2)-alpha-D-Man-(1->3)-[alpha-D-Man-(1->2)-alpha-D-Man-(1->3)-alpha-D-Man-(1->6)]-beta-D-Man-(1->4)-beta-D-GlcNAc-(1->4)-alpha-D-GlcNAc-diphospho-di-trans,poly-cis-dolichol + a di-trans,poly-cis-dolichyl beta-D-mannosyl phosphate = an alpha-D-Man-(1->2)-alpha-D-Man-(1->2)-alpha-D-Man-(1->3)-[alpha-D-Man-(1->2)-alpha-D-Man-(1->3)-[alpha-D-Man-(1->6)]-alpha-D-Man-(1->6)]-beta-D-Man-(1->4)-beta-D-GlcNAc-(1->4)-alpha-D-GlcNAc-diphospho-di-trans,poly-cis-dolichol + a di-trans,poly-cis-dolichyl phosphate + H(+) [RHEA:29535]
Member: dolichyl-P-Glc:Glc2Man9GlcNAc2-PP-dolichol alpha-1,2-glucosyltransferase (EC 2.4.1.256). Genes: ZT3D7_G10967 (A0A1X7S809)
  an alpha-D-Glc-(1->3)-alpha-D-Glc-(1->3)-alpha-D-Man-(1->2)-alpha-D-Man-(1->2)-alpha-D-Man-(1->3)-[alpha-D-Man-(1->2)-alpha-D-Man-(1->3)-[alpha-D-Man-(1->2)-alpha-D-Man-(1->6)]-alpha-D-Man-(1->6)]-beta-D-Man-(1->4)-beta-D-GlcNAc-(1->4)-alpha-D-GlcNAc-diphospho-di-trans,poly-cis-dolichol + a di-trans,poly-cis-dolichyl beta-D-glucosyl phosphate = a alpha-D-Glc-(1->2)-alpha-D-Glc-(1->3)-alpha-D-Glc-(1->3)-alpha-D-Man-(1->2)-alpha-D-Man-(1->2)-alpha-D-Man-(1->3)-[alpha-D-Man-(1->2)-alpha-D-Man-(1->3)-[alpha-D-Man-(1->2)-alpha-D-Man-(1->6)]-alpha-D-Man-(1->6)]-beta-D-Man-(1->4)-beta-D-GlcNAc-(1->4)-alpha-D-GlcNAc-diphospho-di-trans,poly-cis-dolichol + a di-trans,poly-cis-dolichyl phosphate + H(+) [RHEA:29543]
Member: dolichyl-P-Glc:Glc1Man9GlcNAc2-PP-dolichol alpha-1,3-glucosyltransferase (EC 2.4.1.265). Genes: ZT3D7_G3675 (A0A1X7RM75)
  an alpha-D-Glc-(1->3)-alpha-D-Man-(1->2)-alpha-D-Man-(1->2)-alpha-D-Man-(1->3)-[alpha-D-Man-(1->2)-alpha-D-Man-(1->3)-[alpha-D-Man-(1->2)-alpha-D-Man-(1->6)]-alpha-D-Man-(1->6)]-beta-D-Man-(1->4)-beta-D-GlcNAc-(1->4)-alpha-D-GlcNAc-diphospho-di-trans,poly-cis-dolichol + a di-trans,poly-cis-dolichyl beta-D-glucosyl phosphate = an alpha-D-Glc-(1->3)-alpha-D-Glc-(1->3)-alpha-D-Man-(1->2)-alpha-D-Man-(1->2)-alpha-D-Man-(1->3)-[alpha-D-Man-(1->2)-alpha-D-Man-(1->3)-[alpha-D-Man-(1->2)-alpha-D-Man-(1->6)]-alpha-D-Man-(1->6)]-beta-D-Man-(1->4)-beta-D-GlcNAc-(1->4)-alpha-D-GlcNAc-diphospho-di-trans,poly-cis-dolichol + a di-trans,poly-cis-dolichyl phosphate + H(+) [RHEA:31307]
Member: ditrans,polycis-polyprenyl diphosphate synthase [(2E,6E)-farnesyl diphosphate specific] (EC 2.5.1.87). Genes: ZT3D7_G1116 (A0A1X7RFH5)
  n isopentenyl diphosphate + (2E,6E)-farnesyl diphosphate = a di-trans,poly-cis-polyprenyl diphosphate + n diphosphate [RHEA:53008]
Member: dolichyl-phosphate-mannose--protein mannosyltransferase (EC 2.4.1.109). Genes: ZT3D7_G3109 (A0A1X7RL87), ZT3D7_G11318 (A0A1X7S8Y5)
  a di-trans,poly-cis-dolichyl beta-D-mannosyl phosphate + L-threonyl-[protein] = 3-O-(alpha-D-mannosyl)-L-threonyl-[protein] + a di-trans,poly-cis-dolichyl phosphate + H(+) [RHEA:53396]
  a di-trans,poly-cis-dolichyl beta-D-mannosyl phosphate + L-seryl-[protein] = 3-O-(alpha-D-mannosyl)-L-seryl-[protein] + a di-trans,poly-cis-dolichyl phosphate + H(+) [RHEA:17377]
Member: mannosyl-oligosaccharide 1,2-alpha-mannosidase (EC 3.2.1.113). Genes: ZT3D7_G2369 (A0A1X7RIJ6), ZT3D7_G7419 (A0A1X7RXV4)
  N(4)-(alpha-D-Man-(1->2)-alpha-D-Man-(1->2)-alpha-D-Man-(1->3)-[alpha-D-Man-(1->2)-alpha-D-Man-(1->3)-[alpha-D-Man-(1->2)-alpha-D-Man-(1->6)]-alpha-D-Man-(1->6)]-beta-D-Man-(1->4)-beta-D-GlcNAc-(1->4)-beta-D-GlcNAc)-L-asparaginyl-[protein] (N-glucan mannose isomer 9A1,2,3B1,2,3) + 4 H2O = N(4)-(alpha-D-Man-(1->3)-[alpha-D-Man-(1->3)-[alpha-D-Man-(1->6)]-alpha-D-Man-(1->6)]-beta-D-Man-(1->4)-beta-D-GlcNAc-(1->4)-beta-D-GlcNAc)-L-asparaginyl-[protein] (N-glucan mannose isomer 5A1,2) + 4 beta-D-mannose [RHEA:56008]
  N(4)-(alpha-D-Man-(1->2)-alpha-D-Man-(1->2)-alpha-D-Man-(1->3)-[alpha-D-Man-(1->3)-[alpha-D-Man-(1->2)-alpha-D-Man-(1->6)]-alpha-D-Man-(1->6)]-beta-D-Man-(1->4)-beta-D-GlcNAc-(1->4)-beta-D-GlcNAc)-L-asparaginyl-[protein] (N-glucan mannose isomer 8A1,2,3B1,3) + 3 H2O = N(4)-(alpha-D-Man-(1->3)-[alpha-D-Man-(1->3)-[alpha-D-Man-(1->6)]-alpha-D-Man-(1->6)]-beta-D-Man-(1->4)-beta-D-GlcNAc-(1->4)-beta-D-GlcNAc)-L-asparaginyl-[protein] (N-glucan mannose isomer 5A1,2) + 3 beta-D-mannose [RHEA:56028]
Member: mannosyl-oligosaccharide 1,2-alpha-mannosidase (EC 3.2.1.113). Genes: ZT3D7_G9127 (A0A1X7S2S7)
  N(4)-(alpha-D-Man-(1->2)-alpha-D-Man-(1->2)-alpha-D-Man-(1->3)-[alpha-D-Man-(1->3)-[alpha-D-Man-(1->2)-alpha-D-Man-(1->6)]-alpha-D-Man-(1->6)]-beta-D-Man-(1->4)-beta-D-GlcNAc-(1->4)-beta-D-GlcNAc)-L-asparaginyl-[protein] (N-glucan mannose isomer 8A1,2,3B1,3) + 3 H2O = N(4)-(alpha-D-Man-(1->3)-[alpha-D-Man-(1->3)-[alpha-D-Man-(1->6)]-alpha-D-Man-(1->6)]-beta-D-Man-(1->4)-beta-D-GlcNAc-(1->4)-beta-D-GlcNAc)-L-asparaginyl-[protein] (N-glucan mannose isomer 5A1,2) + 3 beta-D-mannose [RHEA:56028]
  N(4)-(alpha-D-Man-(1->2)-alpha-D-Man-(1->2)-alpha-D-Man-(1->3)-[alpha-D-Man-(1->2)-alpha-D-Man-(1->3)-[alpha-D-Man-(1->2)-alpha-D-Man-(1->6)]-alpha-D-Man-(1->6)]-beta-D-Man-(1->4)-beta-D-GlcNAc-(1->4)-beta-D-GlcNAc)-L-asparaginyl-[protein] (N-glucan mannose isomer 9A1,2,3B1,2,3) + 4 H2O = N(4)-(alpha-D-Man-(1->3)-[alpha-D-Man-(1->3)-[alpha-D-Man-(1->6)]-alpha-D-Man-(1->6)]-beta-D-Man-(1->4)-beta-D-GlcNAc-(1->4)-beta-D-GlcNAc)-L-asparaginyl-[protein] (N-glucan mannose isomer 5A1,2) + 4 beta-D-mannose [RHEA:56008]
Member: polyprenal reductase (EC 1.3.1.94). Genes: ZT3D7_G5115 (A0A1X7RRB9)
  a di-trans,poly-cis-dolichal + NADP(+) = a di-trans,poly-cis-polyprenal + NADPH + H(+) [RHEA:80727]
Other members. Genes: ZT3D7_G184 (A0A1X7RCT1), ZT3D7_G1048 (A0A1X7RES5), ZT3D7_G1119 (A0A1X7REX0), ZT3D7_G1395 (A0A1X7RG95), ZT3D7_G3514 (A0A1X7RLR4), ZT3D7_G3676 (A0A1X7RM89), ZT3D7_G3789 (A0A1X7RMK4), ZT3D7_G5959 (A0A1X7RTQ7), ZT3D7_G6224 (A0A1X7RV58), ZT3D7_G7098 (A0A1X7RX47), ZT3D7_G6790 (A0A1X7RXF7), ZT3D7_G7411 (A0A1X7RXW1), ZT3D7_G7060 (A0A1X7RY89), ZT3D7_G9812 (A0A1X7S603), ZT3D7_G10342 (A0A1X7S7J4)

Pathway: protein glycosylation (protein modification) in Zymoseptoria tritici ST99CH_3D7.
